Nucleotide excision repair - Streptococcus pluranimalium
KEGG pathway splr03420
Organism: Streptococcus pluranimalium (Prokaryotes > Bacteria > Bacilli > Streptococcus)
Genes are placed on KEGG's reference pathway by orthology. The organism may not use every step.
Class: Genetic Information Processing > Replication and repair

[Genes]
  mfd (C0J00_00035): transcription-repair coupling factor [K03723; EC 5.6.2.4]
  C0J00_08665: excinuclease ABC subunit UvrA [K03701]
  C0J00_04470: excinuclease ABC subunit B [K03702]
  C0J00_05635: excinuclease ABC subunit C [K03703]
  pcrA (C0J00_05435): DNA helicase PcrA [K03657; EC 5.6.2.4]
  polA (C0J00_00980): DNA polymerase I [K02335; EC 2.7.7.7]
  ligA (C0J00_06655): DNA ligase [K01972; EC 6.5.1.2]
